Organism: Musa acuminata
Source: MapMan bin assignment (PLAZA 5.0)

Genes assigned to this bin (3):
- Ma10_g00880
- Ma10_g00910
- Ma10_g01030

MapMan bin: DNA damage response > nucleotide excision repair (NER) > DNA repair endonuclease (XPG)
Identifier: 14.6.5
Parent bin: DNA damage response > nucleotide excision repair (NER)
